Glyoxylate cycle in Acinetobacter boissieri

Class: Carbohydrate metabolism. Proteins placed by automatic annotation (unreviewed entries).

Sub-pathway: (S)-malate from isocitrate
Step 2 of 2: malate synthase (EC 2.3.3.9). Genes: glcB (SAMN05421733_10989, A0A1G6IY41)
  glyoxylate + acetyl-CoA + H2O = (S)-malate + CoA + H(+) [RHEA:18181]
